Redox homeostasis > thiol-based redox regulation > thioredoxin activities > Y-type thioredoxin
Digitaria exilis, MapMan bin assignment (PLAZA 5.0)

Identifier: 10.4.3.6
Parent bin: Redox homeostasis > thiol-based redox regulation > thioredoxin activities

Genes assigned to this bin (2):
- Dexi5B01G0039390
- Dexi5A01G0039750
